TACR2
Organism: Sus scrofa

Ligands in cell-cell communication lists:
TAC1: listed by ConnectomeDB2025; inferred from the human pair; PMID 10189055, 11137709, 12954451, 7961636
TAC3 (Neurokinin-B): listed by ConnectomeDB2025; inferred from the human pair; PMID 7961636
TAC4: listed by ConnectomeDB2025; inferred from the human pair; PMID 11786503